Pathway: Carbon fixation pathways in prokaryotes - Spiroplasma tabanidicola
KEGG pathway stab00720
Organism: Spiroplasma tabanidicola (Prokaryotes > Bacteria > Mycoplasmatota > Spiroplasma)
The steps and any description are KEGG's general ones. This genome's genes are matched to them by orthology.
Only part of this genome's gene assignments is listed here.
Class: Metabolism > Energy metabolism

Phosphate acetyltransferase-acetate kinase pathway, acetyl-CoA => acetate (module M00579, complete in this genome)
(1) Acetyl-CoA <=> Acetyl phosphate. Acetyl-CoA + Orthophosphate <=> CoA + Acetyl phosphate (R00230, EC 2.3.1.8). Catalysed by phosphate acetyltransferase: pta (STABA_v1c09740).
(2) Acetyl phosphate <=> Acetate. ATP + Acetate <=> ADP + Acetyl phosphate (R00315, EC 2.7.2.1). Catalysed by acetate kinase: ackA (STABA_v1c09730).

Further reactions
* Formate + Tetrahydrofolate => 10-Formyltetrahydrofolate. Tetrahydrofolate + Formate + ATP <=> ADP + Orthophosphate + 10-Formyltetrahydrofolate (R00943, EC 6.3.4.3). Catalysed by formate--tetrahydrofolate ligase: fhs (STABA_v1c02420).
* 10-Formyltetrahydrofolate => 5,10-Methenyltetrahydrofolate. 5,10-Methenyltetrahydrofolate + H2O <=> 10-Formyltetrahydrofolate + H+ (R01655, EC 3.5.4.9). Catalysed by methylenetetrahydrofolate dehydrogenase (NADP+) / methenyltetrahydrofolate cyclohydrolase: folD (STABA_v1c02410).
* 5,10-Methenyltetrahydrofolate => 5,10-Methylenetetrahydrofolate. 5,10-Methylenetetrahydrofolate + NADP+ <=> 5,10-Methenyltetrahydrofolate + NADPH (R01220, EC 1.5.1.5). Catalysed by methylenetetrahydrofolate dehydrogenase (NADP+) / methenyltetrahydrofolate cyclohydrolase: folD.

Modules complete in this genome
* Phosphate acetyltransferase-acetate kinase pathway, acetyl-CoA => acetate (M00579)
